phospholipid desaturation in Schizocladia ischiensis
Subsystem of phaeogem Schizocladia ischiensis, a genome-scale metabolic model of Schizocladia ischiensis. It holds 3 reactions and 2 genes.

1. RXN-1725
   1-oleoyl-2-palmitoyl-phosphatidylglycerol + dioxygen + 2 a reduced ferredoxin [iron-sulfur] cluster + 2 H+ → 1-oleoyl-2-(3E)-hexadecenoyl-phosphatidylglycerol + 2 H2O + 2 an oxidized ferredoxin [iron-sulfur] cluster  (cytosol)
   Genes: (S_ischiensis_contig7_18107_1) or (S_ischiensis_contig73_18729_1)

2. RXN-8318
   1-linoleoyl-2-palmitoyl-phosphatidylglycerol + dioxygen + 2 a reduced ferredoxin [iron-sulfur] cluster + 2 H+ → 1-linoleoyl-2-(3E)-hexadecenoyl-phosphatidylglycerol + 2 H2O + 2 an oxidized ferredoxin [iron-sulfur] cluster  (cytosol)
   Genes: (S_ischiensis_contig7_18107_1) or (S_ischiensis_contig73_18729_1)

3. RXN-8319
   1-α-linolenoyl-2-palmitoyl-phosphatidylglycerol + dioxygen + 2 a reduced ferredoxin [iron-sulfur] cluster + 2 H+ → 1-α-linolenoyl-2-(3E)-hexadecenoyl-phosphatidylglycerol + 2 H2O + 2 an oxidized ferredoxin [iron-sulfur] cluster  (cytosol)
   Genes: (S_ischiensis_contig7_18107_1) or (S_ischiensis_contig73_18729_1)

Genes: S_ischiensis_contig7_18107_1, S_ischiensis_contig73_18729_1